Pathway: Aminoacyl-tRNA biosynthesis - Roseimicrobium sp. ORNL1
KEGG pathway roo00970
Organism: Roseimicrobium sp. ORNL1 (Prokaryotes > Bacteria > Verrucomicrobiota > Roseimicrobium)
Projected from a reference pathway through KEGG orthologs, so not all of it need apply to this organism.
Class: Genetic Information Processing > Translation

[Reactions]
L-Tyrosine => L-Tyrosyl-tRNA(Tyr). ATP + L-Tyrosine + tRNA(Tyr) <=> AMP + Diphosphate + L-Tyrosyl-tRNA(Tyr) (R02918, EC 6.1.1.1). Catalysed by tyrosyl-tRNA synthetase: G5S37_02660.
L-Alanine => L-Alanyl-tRNA. ATP + L-Alanine + tRNA(Ala) <=> AMP + Diphosphate + L-Alanyl-tRNA (R03038, EC 6.1.1.7). Catalysed by alanyl-tRNA synthetase: alaS (G5S37_23875).
L-Arginine => L-Arginyl-tRNA(Arg). ATP + L-Arginine + tRNA(Arg) <=> AMP + Diphosphate + L-Arginyl-tRNA(Arg) (R03646, EC 6.1.1.19). Catalysed by arginyl-tRNA synthetase: argS (G5S37_16420).
L-Asparagine => L-Asparaginyl-tRNA(Asn). ATP + L-Asparagine + tRNA(Asn) <=> AMP + Diphosphate + L-Asparaginyl-tRNA(Asn) (R03648, EC 6.1.1.22). Catalysed by asparaginyl-tRNA synthetase: asnS (G5S37_14405).
L-Asparaginyl-tRNA(Asn) => L-Aspartyl-tRNA(Asn). L-Asparaginyl-tRNA(Asn) + L-Glutamate + Orthophosphate + ADP <=> L-Aspartyl-tRNA(Asn) + L-Glutamine + ATP + H2O (R04212, EC 6.3.5.6). Catalysed by aspartyl-tRNA(Asn)/glutamyl-tRNA(Gln) amidotransferase subunit A: gatA (G5S37_18505); aspartyl-tRNA(Asn)/glutamyl-tRNA(Gln) amidotransferase subunit B: gatB (G5S37_09315); aspartyl-tRNA(Asn)/glutamyl-tRNA(Gln) amidotransferase subunit C: gatC (G5S37_18510).
L-Cysteine => L-Cysteinyl-tRNA(Cys). ATP + L-Cysteine + tRNA(Cys) <=> AMP + Diphosphate + L-Cysteinyl-tRNA(Cys) (R03650, EC 6.1.1.16). Catalysed by cysteinyl-tRNA synthetase: G5S37_17740.
L-Glutamine => Glutaminyl-tRNA. ATP + L-Glutamine + tRNA(Gln) <=> AMP + Diphosphate + Glutaminyl-tRNA (R03652, EC 6.1.1.18). Catalysed by glutaminyl-tRNA synthetase: G5S37_17650.
Glutaminyl-tRNA => L-Glutamyl-tRNA(Gln). Glutaminyl-tRNA + L-Glutamate + Orthophosphate + ADP <=> L-Glutamyl-tRNA(Gln) + L-Glutamine + ATP + H2O (R03905, EC 6.3.5.7). Catalysed by aspartyl-tRNA(Asn)/glutamyl-tRNA(Gln) amidotransferase subunit A: gatA; aspartyl-tRNA(Asn)/glutamyl-tRNA(Gln) amidotransferase subunit B: gatB; aspartyl-tRNA(Asn)/glutamyl-tRNA(Gln) amidotransferase subunit C: gatC.
Glycine => Glycyl-tRNA(Gly). ATP + Glycine + tRNA(Gly) <=> AMP + Diphosphate + Glycyl-tRNA(Gly) (R03654, EC 6.1.1.14). Catalysed by glycyl-tRNA synthetase: G5S37_03550.
L-Histidine => L-Histidyl-tRNA(His). ATP + L-Histidine + tRNA(His) <=> AMP + Diphosphate + L-Histidyl-tRNA(His) (R03655, EC 6.1.1.21). Catalysed by histidyl-tRNA synthetase: hisS (G5S37_13040).
L-Isoleucine => L-Isoleucyl-tRNA(Ile). ATP + L-Isoleucine + tRNA(Ile) <=> AMP + Diphosphate + L-Isoleucyl-tRNA(Ile) (R03656, EC 6.1.1.5). Catalysed by isoleucyl-tRNA synthetase: ileS (G5S37_18635).
L-Leucine => L-Leucyl-tRNA. ATP + L-Leucine + tRNA(Leu) <=> AMP + Diphosphate + L-Leucyl-tRNA (R03657, EC 6.1.1.4). Catalysed by leucyl-tRNA synthetase: G5S37_18160.
L-Lysine => L-Lysyl-tRNA. ATP + L-Lysine + tRNA(Lys) <=> AMP + Diphosphate + L-Lysyl-tRNA (R03658, EC 6.1.1.6). Catalysed by lysyl-tRNA synthetase, class II: lysS (G5S37_04230).
L-Methionine => L-Methionyl-tRNA. ATP + L-Methionine + tRNA(Met) <=> AMP + Diphosphate + L-Methionyl-tRNA (R03659, EC 6.1.1.10). Catalysed by methionyl-tRNA synthetase: G5S37_04150.
L-Methionyl-tRNA + 10-Formyltetrahydrofolate <=> Tetrahydrofolate + N-Formylmethionyl-tRNA (R03940, EC 2.1.2.9). Catalysed by methionyl-tRNA formyltransferase: G5S37_27685.
L-Phenylalanine => L-Phenylalanyl-tRNA(Phe). ATP + L-Phenylalanine + tRNA(Phe) <=> AMP + Diphosphate + L-Phenylalanyl-tRNA(Phe) (R03660, EC 6.1.1.20). Catalysed by phenylalanyl-tRNA synthetase alpha chain: pheS (G5S37_08700); phenylalanyl-tRNA synthetase beta chain: G5S37_08665.
L-Proline => L-Prolyl-tRNA(Pro). ATP + L-Proline + tRNA(Pro) <=> AMP + Diphosphate + L-Prolyl-tRNA(Pro) (R03661, EC 6.1.1.15). Catalysed by prolyl-tRNA synthetase: G5S37_31855.
L-Serine => L-Seryl-tRNA(Ser). ATP + L-Serine + tRNA(Ser) <=> AMP + Diphosphate + L-Seryl-tRNA(Ser) (R03662, EC 6.1.1.11). Catalysed by seryl-tRNA synthetase: serS (G5S37_05500).
L-Threonine => L-Threonyl-tRNA(Thr). ATP + L-Threonine + tRNA(Thr) <=> AMP + Diphosphate + L-Threonyl-tRNA(Thr) (R03663, EC 6.1.1.3). Catalysed by threonyl-tRNA synthetase: G5S37_18990.
L-Tryptophan => L-Tryptophanyl-tRNA(Trp). ATP + L-Tryptophan + tRNA(Trp) <=> AMP + Diphosphate + L-Tryptophanyl-tRNA(Trp) (R03664, EC 6.1.1.2). Catalysed by tryptophanyl-tRNA synthetase: trpS (G5S37_29005).
L-Valine => L-Valyl-tRNA(Val). ATP + L-Valine + tRNA(Val) <=> AMP + Diphosphate + L-Valyl-tRNA(Val) (R03665, EC 6.1.1.9). Catalysed by valyl-tRNA synthetase: G5S37_27280.
L-Aspartate => L-Aspartyl-tRNA(Asp). tRNA(Asp) + L-Aspartate + ATP <=> L-Aspartyl-tRNA(Asp) + Diphosphate + AMP (R05577, EC 6.1.1.12). Catalysed by aspartyl-tRNA synthetase: aspS (G5S37_15160).
L-Serine => L-Seryl-tRNA(Sec). ATP + L-Serine + tRNA(Sec) <=> AMP + Diphosphate + L-Seryl-tRNA(Sec) (R08218, EC 6.1.1.11). Catalysed by seryl-tRNA synthetase: serS.

[Other genes on the map]
G5S37_17495: tRNA-Ala [K14218]
G5S37_09420: tRNA-Ala [K14218]
G5S37_22715: tRNA-Ala [K14218]
G5S37_29370: tRNA-Ala [K14218]
G5S37_27985: tRNA-Arg [K14219]
G5S37_13120: tRNA-Arg [K14219]
G5S37_05605: tRNA-Asn [K14220]
G5S37_14960: tRNA-Asp [K14221]
G5S37_16045: tRNA-Glu [K14224]
G5S37_28325: tRNA-Gly [K14225]
G5S37_17135: tRNA-Gly [K14225]
G5S37_23220: tRNA-Gly [K14225]
G5S37_30565: tRNA-His [K14226]
G5S37_22710: tRNA-Ile [K14227]
G5S37_29365: tRNA-Ile [K14227]
G5S37_06030: tRNA-Leu [K14228]
G5S37_15330: tRNA-Leu [K14228]
G5S37_16545: tRNA-Lys [K14229]
G5S37_18820: tRNA-Met [K14230]
G5S37_20185: tRNA-Ile [K14230]
G5S37_22465: tRNA-Met [K14230]
G5S37_21525: tRNA-Phe [K14231]
G5S37_24690: tRNA-Pro [K14232]
G5S37_20550: tRNA-Pro [K14232]
G5S37_19130: tRNA-Pro [K14232]
G5S37_09010: tRNA-Ser [K14233]
G5S37_18580: tRNA-Thr [K14234]
G5S37_31925: tRNA-Thr [K14234]
G5S37_02480: tRNA-Thr [K14234]
G5S37_02490: tRNA-Trp [K14235]
G5S37_31435: tRNA-Val [K14237]
G5S37_02030: tRNA-Val [K14237]
G5S37_14530: tRNA-Val [K14237]
